Tetrahydrofolate interconversion in Probosciger aterrimus

Class: One-carbon metabolism. Proteins placed by automatic annotation (unreviewed entries).

Member: glycine hydroxymethyltransferase (EC 2.1.2.1). Genes: Shmt1 (PROATE_R14405, A0A7K5FXN3)
  (6R)-5,10-methylene-5,6,7,8-tetrahydrofolate + glycine + H2O = (6S)-5,6,7,8-tetrahydrofolate + L-serine [RHEA:15481]
Member: methylenetetrahydrofolate reductase (NADPH) (EC 1.5.1.53); methylenetetrahydrofolate reductase [NAD(P)H] (EC 1.5.1.20). Genes: Mthfr_0 (PROATE_R09375, A0A7K5FLA1), Mthfr_1 (PROATE_R13885, A0A7K5FPV7)
  (6S)-5-methyl-5,6,7,8-tetrahydrofolate + NADP(+) = (6R)-5,10-methylene-5,6,7,8-tetrahydrofolate + NADPH + H(+) [RHEA:19817]
Member: formate--tetrahydrofolate ligase (EC 6.3.4.3). Genes: Mthfd1l (PROATE_R10994, A0A7K5F1T8)
  (6S)-5,6,7,8-tetrahydrofolate + formate + ATP = (6R)-10-formyltetrahydrofolate + ADP + phosphate [RHEA:20221]
Member: methenyltetrahydrofolate cyclohydrolase (EC 3.5.4.9); formate--tetrahydrofolate ligase (EC 6.3.4.3). Genes: Mthfd1 (PROATE_R00597, A0A7K5F514)
  (6R)-5,10-methenyltetrahydrofolate + H2O = (6R)-10-formyltetrahydrofolate + H(+) [RHEA:23700]
  (6S)-5,6,7,8-tetrahydrofolate + formate + ATP = (6R)-10-formyltetrahydrofolate + ADP + phosphate [RHEA:20221]
Other members. Genes: Shmt2 (PROATE_R03348, A0A7K5FNI0)
